# Terpenoid backbone biosynthesis - Ketobacter alkanivorans
KEGG pathway kak00900
Organism: Ketobacter alkanivorans (Prokaryotes > Bacteria > other Gammaproteobacteria > Ketobacter)
Projected from a reference pathway through KEGG orthologs, so not all of it need apply to this organism.
Class: Metabolism > Metabolism of terpenoids and polyketides

Terpenoids, also known as isoprenoids, are a large class of natural products consisting of isoprene (C5) units. There are two biosynthetic pathways, the mevalonate pathway and the non-mevalonate pathway or the MEP/DOXP pathway, for the terpenoid building blocks: isopentenyl diphosphate (IPP) and dimethylallyl diphosphate (DMAPP). The action of prenyltransferases then generates higher-order building blocks: geranyl diphosphate (GPP), farsenyl diphosphate (FPP), and geranylgeranyl diphosphate (GGPP), which are the precursors of monoterpenoids (C10), sesquiterpenoids (C15), and diterpenoids (C20), respectively. Condensation of these building blocks gives rise to the precursors of sterols (C30) and carotenoids (C40). The MEP/DOXP pathway is absent in higher animals and fungi, but in green plants the MEP/DOXP and mevalonate pathways co-exist in separate cellular compartments. The MEP/DOXP pathway, operating in the plastids, is responsible for the formation of essential oil monoterpenes and linalyl acetate, some sesquiterpenes, diterpenes, and carotenoids and phytol. The mevalonate pathway, operating in the cytosol, gives rise to triterpenes, sterols, and most sesquiterpenes.

C5 isoprenoid biosynthesis, non-mevalonate pathway (module M00096, partly present):
(1) D-Glyceraldehyde 3-phosphate + Pyruvate <=> 1-Deoxy-D-xylulose 5-phosphate. Pyruvate + D-Glyceraldehyde 3-phosphate <=> 1-Deoxy-D-xylulose 5-phosphate + CO2 (R05636, EC 2.2.1.7). Catalysed by 1-deoxy-D-xylulose-5-phosphate synthase: Kalk_15305.
(2) 1-Deoxy-D-xylulose 5-phosphate => 2-C-Methyl-D-erythritol 4-phosphate. 2-C-Methyl-D-erythritol 4-phosphate + NADP+ <=> 1-Deoxy-D-xylulose 5-phosphate + NADPH + H+ (R05688, EC 1.1.1.267). Catalysed by 1-deoxy-D-xylulose-5-phosphate reductoisomerase: Kalk_04560.
(3) 2-C-Methyl-D-erythritol 4-phosphate => 4-(Cytidine 5'-diphospho)-2-C-methyl-D-erythritol. 2-C-Methyl-D-erythritol 4-phosphate + CTP <=> 4-(Cytidine 5'-diphospho)-2-C-methyl-D-erythritol + Diphosphate (R05633, EC 2.7.7.60). Catalysed by 2-C-methyl-D-erythritol 4-phosphate cytidylyltransferase: Kalk_04355.
(4) 4-(Cytidine 5'-diphospho)-2-C-methyl-D-erythritol => 2-Phospho-4-(cytidine 5'-diphospho)-2-C-methyl-D-erythritol. 4-(Cytidine 5'-diphospho)-2-C-methyl-D-erythritol + ATP <=> 2-Phospho-4-(cytidine 5'-diphospho)-2-C-methyl-D-erythritol + ADP (R05634, EC 2.7.1.148). Catalysed by 4-diphosphocytidyl-2-C-methyl-D-erythritol kinase: Kalk_17030.
(5) 2-Phospho-4-(cytidine 5'-diphospho)-2-C-methyl-D-erythritol => 2-C-Methyl-D-erythritol 2,4-cyclodiphosphate. 2-Phospho-4-(cytidine 5'-diphospho)-2-C-methyl-D-erythritol <=> 2-C-Methyl-D-erythritol 2,4-cyclodiphosphate + CMP (R05637, EC 4.6.1.12). Catalysed by 2-C-methyl-D-erythritol 2,4-cyclodiphosphate synthase: Kalk_04350.
(6) 2-C-Methyl-D-erythritol 2,4-cyclodiphosphate => 1-Hydroxy-2-methyl-2-butenyl 4-diphosphate. 2-C-Methyl-D-erythritol 2,4-cyclodiphosphate + 2 Reduced ferredoxin <=> 1-Hydroxy-2-methyl-2-butenyl 4-diphosphate + H2O + 2 Oxidized ferredoxin (R08689, EC 1.17.7.1). Catalysed by (E)-4-hydroxy-3-methylbut-2-enyl-diphosphate synthase: Kalk_05450. Alternatively: 1-Hydroxy-2-methyl-2-butenyl 4-diphosphate + H2O + Oxidized flavodoxin <=> 2-C-Methyl-D-erythritol 2,4-cyclodiphosphate + Reduced flavodoxin (R10859, EC 1.17.7.3). Catalysed by (E)-4-hydroxy-3-methylbut-2-enyl-diphosphate synthase: Kalk_05450.
(7) 1-Hydroxy-2-methyl-2-butenyl 4-diphosphate => Isopentenyl diphosphate. 1-Hydroxy-2-methyl-2-butenyl 4-diphosphate + 2 Reduced ferredoxin + 2 H+ <=> Isopentenyl diphosphate + 2 Oxidized ferredoxin + H2O (R05884, EC 1.17.7.4). Catalysed by 4-hydroxy-3-methylbut-2-en-1-yl diphosphate reductase: Kalk_05805.
(8) Isopentenyl diphosphate <=> Dimethylallyl diphosphate. Reaction R01123. No gene is listed for this step.

C10-C20 isoprenoid biosynthesis, bacteria (module M00364, partly present):
(1) Dimethylallyl diphosphate + Isopentenyl diphosphate => Geranyl diphosphate. Dimethylallyl diphosphate + Isopentenyl diphosphate <=> Diphosphate + Geranyl diphosphate (R01658, EC 2.5.1.1). Catalysed by geranylgeranyl diphosphate synthase, type II: Kalk_15310.
(2) Geranyl diphosphate + Isopentenyl diphosphate => trans,trans-Farnesyl diphosphate. Geranyl diphosphate + Isopentenyl diphosphate <=> Diphosphate + trans,trans-Farnesyl diphosphate (R02003, EC 2.5.1.10). Catalysed by geranylgeranyl diphosphate synthase, type II: Kalk_15310.
(3) trans,trans-Farnesyl diphosphate + Isopentenyl diphosphate => Geranylgeranyl diphosphate. trans,trans-Farnesyl diphosphate + Isopentenyl diphosphate <=> Diphosphate + Geranylgeranyl diphosphate (R02061, EC 2.5.1.29). Catalysed by geranylgeranyl diphosphate synthase, type II: Kalk_15310.

Further reactions:
* Acetyl-CoA <=> Acetoacetyl-CoA. 2 Acetyl-CoA <=> CoA + Acetoacetyl-CoA (R00238, EC 2.3.1.16, 2.3.1.9). Catalysed by acetyl-CoA C-acetyltransferase: Kalk_02320, Kalk_03395, Kalk_04705, Kalk_07750, Kalk_10745, Kalk_18550, Kalk_19155.
* (S)-3-Hydroxy-3-methylglutaryl-CoA => (R)-Mevalonate. (R)-Mevalonate + CoA + 2 NADP+ <=> (S)-3-Hydroxy-3-methylglutaryl-CoA + 2 NADPH + 2 H+ (R02082, EC 1.1.1.34). Catalysed by hydroxymethylglutaryl-CoA reductase (NADPH): Kalk_12770.
* trans-Anhydromevalonate 5-phosphate => Isopentenyl phosphate. trans-Anhydromevalonate 5-phosphate <=> Isopentenyl phosphate + CO2 (R12895, EC 4.1.1.126). Catalysed by flavin prenyltransferase: Kalk_19415.
* 1-Hydroxy-2-methyl-2-butenyl 4-diphosphate => Dimethylallyl diphosphate. Dimethylallyl diphosphate + 2 Oxidized ferredoxin + H2O <=> 1-Hydroxy-2-methyl-2-butenyl 4-diphosphate + 2 Reduced ferredoxin + 2 H+ (R08210, EC 1.17.7.4). Catalysed by 4-hydroxy-3-methylbut-2-en-1-yl diphosphate reductase: Kalk_05805.
* trans,trans-Farnesyl diphosphate => di-trans,poly-cis-Undecaprenyl diphosphate. trans,trans-Farnesyl diphosphate + 8 Isopentenyl diphosphate <=> di-trans,poly-cis-Undecaprenyl diphosphate + 8 Diphosphate (R06447, EC 2.5.1.31). Catalysed by undecaprenyl diphosphate synthase: uppS (Kalk_04570).
* trans,trans-Farnesyl diphosphate => all-trans-Octaprenyl diphosphate. trans,trans-Farnesyl diphosphate + 5 Isopentenyl diphosphate <=> all-trans-Octaprenyl diphosphate + 5 Diphosphate (R09248, EC 2.5.1.90). Catalysed by octaprenyl-diphosphate synthase: Kalk_05860.

Compounds on the reference map, across all species:
Pyruvate; Acetyl-CoA; D-Glyceraldehyde 3-phosphate; Isopentenyl diphosphate; Dimethylallyl diphosphate; Acetoacetyl-CoA; Geranyl diphosphate; Geranylgeranyl diphosphate; (S)-3-Hydroxy-3-methylglutaryl-CoA; (R)-Mevalonate; trans,trans-Farnesyl diphosphate; (R)-5-Phosphomevalonate; (2E,6E)-Farnesol; (R)-5-Diphosphomevalonate; all-trans-Hexaprenyl diphosphate; cis-1,4-Polyisoprene; 2-trans,6-trans-Farnesal; all-trans-Nonaprenyl diphosphate; all-trans-Octaprenyl diphosphate; all-trans-Heptaprenyl diphosphate; all-trans-Pentaprenyl diphosphate; Protein C-terminal S-farnesyl-L-cysteine; di-trans,poly-cis-Undecaprenyl diphosphate; Protein C-terminal S-farnesyl-L-cysteine methyl ester; Phytyl diphosphate; ditrans,polycis-Polyprenyl diphosphate; Polyprenol; 2-C-Methyl-D-erythritol 4-phosphate; 4-(Cytidine 5'-diphospho)-2-C-methyl-D-erythritol; 2-Phospho-4-(cytidine 5'-diphospho)-2-C-methyl-D-erythritol; 1-Deoxy-D-xylulose 5-phosphate; 2-C-Methyl-D-erythritol 2,4-cyclodiphosphate; 1-Hydroxy-2-methyl-2-butenyl 4-diphosphate; Isoprene; 2-cis,6-trans-Farnesyl diphosphate; all-trans-Decaprenyl diphosphate; trans,octacis-Decaprenyl diphosphate; Farnesylcysteine; 2-cis,6-cis-Farnesyl diphosphate; tritrans,heptacis-Undecaprenyl diphosphate; trans,polycis-Polyprenyl diphosphate; S-Farnesyl protein; trans,trans-Farnesyl phosphate; Isopentenyl phosphate; (R)-Mevalonate 3-phosphate; (R)-Mevalonate 3,5-bisphosphate; trans-Anhydromevalonate 5-phosphate

Related pathways:
* Glycolysis / Gluconeogenesis; Steroid biosynthesis; Ubiquinone and other terpenoid-quinone biosynthesis; Cysteine and methionine metabolism
